GDP-alpha-D-mannose biosynthesis in Pseudomonas abietaniphila

Class: Nucleotide-sugar biosynthesis. Proteins placed by automatic annotation (unreviewed entries).

Sub-pathway: GDP-alpha-D-mannose from alpha-D-mannose 1-phosphate (GTP route)
Step 1 of 1: mannose-1-phosphate guanylyltransferase (EC 2.7.7.13); mannose-6-phosphate isomerase (EC 5.3.1.8). Genes: SAMN05216605_101328 (A0A1G7S1X2), SAMN05216605_10638 (A0A1G8BQ72), SAMN05216605_108154 (A0A1G8FB81)
  alpha-D-mannose 1-phosphate + GTP + H(+) = GDP-alpha-D-mannose + diphosphate [RHEA:15229]
  D-mannose 6-phosphate = D-fructose 6-phosphate [RHEA:12356]
